# Protein translocation > mitochondrion > inner mitochondrion membrane presequence-dependent insertion system > membrane insertase (Oxa1)

Organism: Capsicum annuum
Source: MapMan bin assignment (PLAZA 5.0)

Genes assigned to this bin (2):
- CAN.G532.120
- CAN.G792.39

Identifier: 23.2.5.1
Parent bin: Protein translocation > mitochondrion > inner mitochondrion membrane presequence-dependent insertion system
